MapMan bin: Protein modification > phosphorylation > CAMK protein kinase superfamily > PEP carboxylase kinase (PPCK)
Species: Cucumis sativus
Database: MapMan bin assignment (MapMan store resource 536)
Identifier: 18.4.5.7
Parent bin: Protein modification > phosphorylation > CAMK protein kinase superfamily

Genes assigned to this bin (1):
- csav3_3g012120
